2041036.3 (emmamglass/ProbioticsAndWomensHealth): Nicotinate and nicotinamide metabolism
Organism: Corynebacterium gottingense
14 reactions and 23 genes.
The model file names no subsystems; reactions are grouped by the subsystem or pathway that their identifiers have in BiGG, VMH, KEGG or MetaCyc, so a group may be only a fragment of its pathway.
Identifiers like cii:CIMIT_06030 are KEGG genes, often of other species, which seem to stand in for this genome's matching genes.

- ATP + NAD <=> NADP + ADP + H+ in the cytosol. Rxnbwi-19.X (EC 2.7.1.23), encoded by cii:CIMIT_06030 or afs:AFR_33235.
- 4-(6-Hydroxypyridin-3-yl)-4-oxobutanoate + H2O <=> 4-Oxobutanoate + 2,5-Dihydroxypyridine in the cytosol. 6-hydroxy-3-succinoylpyridine hydrolase (EC 3.7.1.-), encoded by ppuh:B479_02405.
- H2O + NAD => AMP + 2 H+ + Nicotinamide ribonucleotide in the cytosol. NAD diphosphatase (EC 3.6.1.22, 3.6.1.9), encoded by cii:CIMIT_02965 or mpa:MAP_3299c.
- Nicotinamide ribonucleotide + H2O <=> Phosphate + N-Ribosylnicotinamide in the cytosol. Nicotinamide ribonucleotide phosphohydrolase (EC 3.1.3.5), encoded by cej:GC089_00705 or kpl:KPaMU14_01875 or cgv:CGLAU_04685 or bana:BARAN1_0251 or cii:CIMIT_06960 or fpla:A4U99_16375 or scya:EJ357_42125.
- N-Ribosylnicotinamide + H2O => Nicotinamide + beta-D-Ribofuranose + H+ in the cytosol. N-ribosylnicotinamide ribohydrolase (EC 3.2.2.-, 3.2.2.1), encoded by cgv:CGLAU_07685 or cii:CIMIT_08650 or cii:CIMIT_04660.
- H2O + Nicotinamide <=> NH3 + Niacin in the cytosol. Nicotinamidase (EC 3.5.1.19, 3.5.1.4), encoded by cii:CIMIT_09550.
- PPi + Nicotinate ribonucleotide <=> PRPP + Niacin in the cytosol. Nicotinate Phosphoribosyltransferase (EC 2.4.2.11), encoded by cii:CIMIT_09635 or aaxa:NCTC10138_01451.
- ATP + Nicotinamide ribonucleotide <=> NAD + PPi in the cytosol. Atp:Nicotinamide-Nucleotide Adenylyltransferase, Nucleus (EC 2.7.7.1, 2.7.7.18), encoded by cii:CIMIT_09230 or mul:MUL_3692.
- H2O + Nicotinamide ribonucleotide <=> NH3 + Nicotinate ribonucleotide in the cytosol. Nicotinamide-D-ribonucleotide amidohydrolase (EC 3.5.1.42), encoded by csan:E3227_08335.
- Nicotinate ribonucleotide + H2O => Nicotinate D-ribonucleoside + Phosphate in the cytosol. Nicotinate D-ribonucleotide phosphohydrolase (EC 3.1.3.5), encoded by cej:GC089_00705 or kpl:KPaMU14_01875 or cgv:CGLAU_04685 or bana:BARAN1_0251 or cii:CIMIT_06960 or fpla:A4U99_16375 or scya:EJ357_42125.
- H2O + Deamido-NAD <=> AMP + 2 H+ + Nicotinate ribonucleotide in the cytosol. Deamino-NAD+ nucleotidohydrolase (EC 3.6.1.22, 3.6.1.9), encoded by cii:CIMIT_02965 or mpa:MAP_3299c.
- ATP + Nicotinate ribonucleotide => PPi + Deamido-NAD in the cytosol. Atp:Nicotinamide-Nucleotide Adenylyltransferase, Nucleus (EC 2.7.7.1, 2.7.7.18), encoded by cii:CIMIT_09230 or mul:MUL_3692.
- Deamido-NAD + ATP + NH3 => NAD + PPi + AMP + 2 H+ in the cytosol. Nad(+) Synthetase (EC 6.3.1.5, 6.3.5.1), encoded by cii:CIMIT_09710.
- Iminoaspartate + Glycerone-phosphate => 2 H2O + Phosphate + H+ + Quinolinate in the cytosol. Quinolinate Synthase (EC 2.5.1.72), encoded by cii:CIMIT_00270.

Genes: cii:CIMIT_09710, cgv:CGLAU_07685, cii:CIMIT_08650, cii:CIMIT_04660, cej:GC089_00705, kpl:KPaMU14_01875, cgv:CGLAU_04685, bana:BARAN1_0251, cii:CIMIT_06960, fpla:A4U99_16375, scya:EJ357_42125, cii:CIMIT_06030, afs:AFR_33235, ppuh:B479_02405, cii:CIMIT_02965, mpa:MAP_3299c, cii:CIMIT_09230, mul:MUL_3692, cii:CIMIT_00270, csan:E3227_08335, cii:CIMIT_09635, aaxa:NCTC10138_01451, cii:CIMIT_09550